16bestgem Undaria pinnatifida: fatty acid beta-oxidation VI (peroxisome)
Organism: Undaria pinnatifida
5 reactions and 28 genes.

- a 2,3,4-saturated fatty acid + CoA + ATP => diphosphate + AMP + a 2,3,4-saturated fatty acyl CoA in the cytosol. 2,3,4-saturated fatty acyl-CoA synthetase, encoded by (UNPIN0430CG0090) or (UNPIN0034CG0380) or (UNPIN0034CG0400) or (UNPIN0034CG0400 and UNPIN0034CG0390 and UNPIN0034CG0380) or (UNPIN0259CG0150) or (UNPIN0034CG0390) or (UNPIN0034CG0400 and UNPIN0034CG0380) or (UNPIN0024CG0380) or (UNPIN0837CG0010).
- a 2,3,4-saturated fatty acyl CoA + dioxygen => a (2E)-2-enoyl-CoA + hydrogen peroxide in the cytosol. acyl-CoA oxidase, encoded by (UNPIN0992CG0020) or (UNPIN0191CG0050) or (UNPIN0035CG0320).
- a (2E)-2-enoyl-CoA + H2O => a 2,3,4-saturated (3S)-3-hydroxyacyl-CoA in the cytosol. (3S)-3-hydroxyacyl-CoA hydro-lyase, encoded by (UNPIN0820CG0050) or (UNPIN0373CG0020) or (UNPIN0114CG0240) or (UNPIN0409CG0130) or (UNPIN0571CG0010 and UNPIN0031CG0080) or (UNPIN0113CG0190) or (UNPIN0031CG0080) or (UNPIN1040CG0070) or (UNPIN0226CG0120) or (UNPIN0538CG0130) or (UNPIN0213CG0230) or (UNPIN0114CG0240 and UNPIN0538CG0130).
- a 2,3,4-saturated (3S)-3-hydroxyacyl-CoA + NAD+ => a 2,3,4-saturated 3-oxoacyl-CoA + NADH + H+ in the cytosol. (S)-3-hydroxyacyl-CoA:NAD+ oxidoreductase, encoded by (UNPIN0820CG0050) or (UNPIN0185CG0050) or (UNPIN0409CG0130) or (UNPIN0834CG0100) or (UNPIN0571CG0010 and UNPIN0031CG0080) or (UNPIN0085CG0110) or (UNPIN0031CG0080) or (UNPIN1040CG0070) or (UNPIN1017CG0050) or (UNPIN0266CG0050 and UNPIN0272CG0170) or (UNPIN0037CG0320) or (UNPIN0571CG0010).
- a 2,3,4-saturated 3-oxoacyl-CoA + CoA => a 2,3,4-saturated fatty acyl CoA + acetyl-CoA in the cytosol. 2-methylacetoacetyl-CoA thiolase [misleading], encoded by (UNPIN0409CG0130) or (UNPIN0820CG0050) or (UNPIN0992CG0020) or (UNPIN0037CG0320).

Genes: UNPIN0430CG0090, UNPIN0034CG0380, UNPIN0034CG0400, UNPIN0034CG0390, UNPIN0259CG0150, UNPIN0024CG0380, UNPIN0837CG0010, UNPIN0820CG0050, UNPIN0373CG0020, UNPIN0114CG0240, UNPIN0409CG0130, UNPIN0571CG0010, UNPIN0031CG0080, UNPIN0113CG0190, UNPIN1040CG0070, UNPIN0226CG0120, UNPIN0538CG0130, UNPIN0213CG0230, UNPIN0992CG0020, UNPIN0037CG0320, UNPIN0185CG0050, UNPIN0834CG0100, UNPIN0085CG0110, UNPIN1017CG0050, UNPIN0266CG0050, UNPIN0272CG0170, UNPIN0191CG0050, UNPIN0035CG0320